Pectin degradation in Streptomyces parvus

Class: Glycan metabolism. Proteins placed by automatic annotation (unreviewed entries).

Sub-pathway: 2-dehydro-3-deoxy-D-gluconate from pectin
Step 1 of 5: pectinesterase (EC 3.1.1.11). Genes: FY004_37410 (A0A5D4HWK5)
  [(1->4)-alpha-D-galacturonosyl methyl ester](n) + n H2O = [(1->4)-alpha-D-galacturonosyl](n) + n methanol + n H(+) [RHEA:22380]
